Carbapenem biosynthesis - Fusarium vanettenii
KEGG pathway nhe00332
Organism: Fusarium vanettenii (Eukaryotes > Fungi > Ascomycetes > Sordariomycetes)
Derived from the reference map by orthology, which does not show that the pathway is active here.
Class: Metabolism > Biosynthesis of other secondary metabolites

[Reactions]
- L-Glutamate => L-Glutamyl 5-phosphate. ATP + L-Glutamate <=> ADP + L-Glutamyl 5-phosphate (R00239, EC 2.7.2.11). Catalysed by glutamate 5-kinase: NECHADRAFT_92807.
- L-Glutamyl 5-phosphate => L-Glutamate 5-semialdehyde. L-Glutamate 5-semialdehyde + Orthophosphate + NADP+ <=> L-Glutamyl 5-phosphate + NADPH + H+ (R03313, EC 1.2.1.41). Catalysed by glutamate-5-semialdehyde dehydrogenase: NECHADRAFT_61256.
